53378.3 (emmamglass/ProbioticsAndWomensHealth): Cysteine and methionine metabolism
Organism: Mycobacterium paraffinicum
29 reactions and 38 genes.
The model file names no subsystems; reactions are grouped by the subsystem or pathway that their identifiers have in BiGG, VMH, KEGG or MetaCyc, so a group may be only a fragment of its pathway.
The model names genes by KEGG entries, such as aori:SD37_32570. These are probably homologs, not this organism's own genes.

- methylthioribose-1-phosphate <=> methylthioribulose-1-phosphate in the cytosol. 5-Methylthio-5-deoxy-D-ribose-1-phosphate ketol-isomerase (EC 5.3.1.23), encoded by aori:SD37_32570.
- Mercaptopyruvate + Sulfite <=> Pyruvate + H2S2O3 in the cytosol. 3-Mercaptopyruvate:cyanide sulfurtransferase (EC 2.8.1.2), encoded by bri:FDF13_08965 or gob:Gobs_1776 or mshg:MSG_03223 or mmal:CKJ54_19660 or rop:ROP_30000 or mit:OCO_06610.
- L-Cystine + H2O <=> Thiocysteine + NH3 + Pyruvate in the cytosol. L-Cystine L-Cysteine-Lyase (Deaminating) (EC 4.4.1.1, 4.4.1.8), encoded by mav:MAV_3867 or mav:MAV_2132 or tta:Theth_1508.
- L-Serine + Acetyl-CoA <=> O-Acetyl-L-serine + CoA in the cytosol. Serine Acetyltransferase (EC 2.3.1.30), encoded by mpl:Mpal_1220 or vei:Veis_4712 or mpa:MAP_2124.
- H2S + O-Acetyl-L-serine => Acetate + L-Cysteine in the cytosol. Cysteine Synthase (EC 2.5.1.47, 2.5.1.65), encoded by pfla:Pflav_073950 or mit:OCO_03890 or mpa:MAP_2123.
- H2O + L-Cysteine => NH3 + Pyruvate + H+ + H2S in the cytosol. L-Cysteine Hydrogen-Sulfide-Lyase (Deaminating; Pyruvate-Forming) (EC 4.1.99.1, 4.4.1.1, 4.4.1.28), encoded by mav:MAV_3867 or mav:MAV_2132 or tta:Theth_1508.
- O-Acetyl-L-homoserine + H2S => Acetate + Homocysteine in the cytosol. O-Acetyl-L-Homoserine:Hydrogen Sulfide S-(3-Amino-3-Carboxypropyl)Transferase (EC 2.5.1.49, 4.2.99.10), encoded by mpa:MAP_3457.
- Homocysteine + 5-Methyltetrahydrofolate <=> L-Methionine + Tetrahydrofolate in the cytosol. 5-Methyltetrahydrofolate:L-homocysteine S-methyltransferase (EC 2.1.1.13), encoded by mjl:Mjls_3161 or daa:AKL17_2636.
- H2O + ATP + L-Methionine => Phosphate + PPi + S-Adenosyl-L-methionine + H+ in the cytosol. Methionine Adenosyltransferase (EC 2.5.1.6), encoded by mjd:JDM601_2302.
- DNA cytosine + S-Adenosyl-L-methionine <=> DNA 5-methylcytosine + S-Adenosyl-homocysteine + H+ in the cytosol. DNA (cytosine-5-)-methyltransferase (EC 2.1.1.37), encoded by cfc:CFLV_04935 or ank:AnaeK_3948 or arca:HC352_00920.
- H2O + S-Adenosyl-homocysteine <=> Homocysteine + Adenosine in the cytosol. ADENOSYLHOMOCYSTEINASE-RXN (EC 3.3.1.1), encoded by mit:OCO_40700 or osp:Odosp_1429.
- S-Adenosyl-L-methionine + Homocysteine => S-Adenosyl-homocysteine + L-Methionine + H+ in the cytosol. S-Adenosyl-L-methionine:L-homocysteine S-methyltransferase (EC 2.1.1.10), encoded by mchi:AN480_08745.
- H2O + S-Adenosyl-homocysteine <=> S-Ribosylhomocysteine + Adenine in the cytosol. S-Adenosyl-L-homocysteine homocysteinylribohydrolase (EC 3.2.2.9), encoded by acio:EAG14_09240 or bfm:BP422_16595.
- methylthioribose-1-phosphate + Adenine => 5-Methylthioadenosine + Phosphate in the cytosol. S-Methyl-5'-Thioadenosine:Phosphate S-Methyl-5-Thio-Alpha-D-Ribosyl-Transferase (EC 2.4.2.28), encoded by mav:MAV_4610 or thef:E1B22_09150 or tmr:Tmar_1098.
- Putrescine + S-Adenosylmethioninamine <=> Spermidine + H+ + 5-Methylthioadenosine in the cytosol. Putrescine Aminopropyltransferase (EC 2.5.1.16), encoded by mshg:MSG_01945.
- Spermine + H+ + 5-Methylthioadenosine <=> Spermidine + S-Adenosylmethioninamine in the cytosol. S-Adenosylmethioninamine:Spermidine 3-Aminopropyltransferase (EC 2.5.1.16, 2.5.1.22), encoded by mshg:MSG_01945.
- H2O + 5-Methylthioadenosine <=> 5-Methylthio-D-ribose + Adenine in the cytosol. 5'-methylthioadenosine nucleosidase (EC 3.2.2.16, 3.2.2.9), encoded by acio:EAG14_09240 or bfm:BP422_16595.
- Homocysteine + 5-Methyltetrahydropteroyltri-L-glutamate => L-Methionine + Tetrahydropteroyltri-L-glutamate in the cytosol. 5-Methyltetrahydropteroyltriglutamate---Homocysteine S-Methyltransferase (EC 2.1.1.14), encoded by mpa:MAP_2661.
- L-Glutamate + Mercaptopyruvate <=> 2-Oxoglutarate + L-Cysteine in the cytosol. CGT (EC 2.6.1.1, 2.6.1.3), encoded by dsw:QR90_04145.
- 2-Oxoglutarate + L-Cysteate <=> 3-Sulfopyruvate + L-Glutamate in the cytosol. L-Cysteate:2-oxoglutarate aminotransferase (EC 2.6.1.1), encoded by dsw:QR90_04145.
- 2-Oxoglutarate + 3-Sulfinoalanine <=> 3-Sulfinopyruvate + L-Glutamate in the cytosol. 3-Sulfino-L-Alanine:2-Oxoglutarate Aminotransferase (EC 2.6.1.1), encoded by dsw:QR90_04145.
- (2R)-3-Sulfolactate + NAD <=> NADH + H+ + 3-Sulfopyruvate in the cytosol. (R)-2-hydroxyacid:NAD+ oxidoreductase (EC 1.1.1.272, 1.1.1.337), encoded by mmal:CKJ54_06275.
- L-Cysteine + O-Acetyl-L-homoserine => Acetate + H+ + Cystathionine in the cytosol. O-Acetyl-L-Homoserine Succinate-Lyase (Adding Cysteine) (EC 2.5.1.48), encoded by mmal:CKJ54_05395.
- L-Cysteine + O-Succinyl-L-homoserine => Succinate + H+ + (2R)-2-azaniumyl-4-{[(2R)-2-azaniumyl-2-carboxylatoethyl]sulfanyl}butanoate in the cytosol. O-Succinylhomoserine (Thiol)-Lyase (EC 2.5.1.48, 4.2.99.9), encoded by mmal:CKJ54_05395.
- H2O + (2R)-2-azaniumyl-4-{[(2R)-2-azaniumyl-2-carboxylatoethyl]sulfanyl}butanoate => NH3 + Pyruvate + Homocysteine in the cytosol. Beta-cystathionase (EC 4.4.1.8), encoded by mav:MAV_2132 or tta:Theth_1508.
- O2 + L-Cysteine <=> H+ + 3-Sulfinoalanine in the cytosol. Cysteine Dioxygenase (EC 1.13.11.20), encoded by msd:MYSTI_00948.
- L-Homoserine + Succinyl-CoA => O-Succinyl-L-homoserine + CoA in the cytosol. Homoserine O-Succinyltransferase (EC 2.3.1.46), encoded by mshg:MSG_01089.
- H2O + O-Succinyl-L-homoserine => NH3 + Succinate + H+ + 2-Oxobutyrate in the cytosol. METBALT-RXN (EC 2.5.1.48, 4.3.1.-), encoded by mmal:CKJ54_05395.
- Acetyl-CoA + L-Homoserine => CoA + O-Acetyl-L-homoserine in the cytosol. Acetyl-CoA:L-homoserine O-acetyltransferase (EC 2.3.1.31), encoded by mshg:MSG_01089.

Genes: aori:SD37_32570, bri:FDF13_08965, gob:Gobs_1776, mshg:MSG_03223, mmal:CKJ54_19660, rop:ROP_30000, mit:OCO_06610, mpl:Mpal_1220, vei:Veis_4712, mpa:MAP_2124, cfc:CFLV_04935, ank:AnaeK_3948, arca:HC352_00920, mjl:Mjls_3161, daa:AKL17_2636, mpa:MAP_3457, mav:MAV_4610, thef:E1B22_09150, tmr:Tmar_1098, mit:OCO_40700, osp:Odosp_1429, mav:MAV_3867, mav:MAV_2132, tta:Theth_1508, mchi:AN480_08745, mshg:MSG_01089, dsw:QR90_04145, mshg:MSG_01945, pfla:Pflav_073950, mit:OCO_03890, mpa:MAP_2123, acio:EAG14_09240, bfm:BP422_16595, mpa:MAP_2661, mmal:CKJ54_05395, msd:MYSTI_00948, mmal:CKJ54_06275, mjd:JDM601_2302